Phosphatidylcholine biosynthesis in Aspergillus violaceofuscus CBS 115571

Class: Phospholipid metabolism. Proteins placed by automatic annotation (unreviewed entries).

Member: phosphatidylethanolamine N-methyltransferase (EC 2.1.1.17). Genes: BO99DRAFT_401368 (A0A2V5HBV7)
  a 1,2-diacyl-sn-glycero-3-phosphoethanolamine + S-adenosyl-L-methionine = a 1,2-diacyl-sn-glycero-3-phospho-N-methylethanolamine + S-adenosyl-L-homocysteine + H(+) [RHEA:11164]
Member: phosphatidyl-N-methylethanolamine N-methyltransferase (EC 2.1.1.71). Genes: BO99DRAFT_334688 (A0A2V5HC67)
  a 1,2-diacyl-sn-glycero-3-phospho-N-methylethanolamine + S-adenosyl-L-methionine = a 1,2-diacyl-sn-glycero-3-phospho-N,N-dimethylethanolamine + S-adenosyl-L-homocysteine + H(+) [RHEA:32735]
  a 1,2-diacyl-sn-glycero-3-phospho-N,N-dimethylethanolamine + S-adenosyl-L-methionine = a 1,2-diacyl-sn-glycero-3-phosphocholine + S-adenosyl-L-homocysteine + H(+) [RHEA:32739]
Other members. Genes: BO99DRAFT_411736 (A0A2V5HGL0)
